Ligand: LOC462577
Organism: Pan troglodytes

Receptors in cell-cell communication lists:
1. C3AR1: listed by ConnectomeDB2025; inferred from the human pair; PMID 9725198
2. CD46: listed by ConnectomeDB2025; inferred from the human pair; PMID 1717583
3. CR1: listed by ConnectomeDB2025; inferred from the human pair; PMID 8422437, 10528211
4. F2R: listed by ConnectomeDB2025; inferred from the human pair; PMID 28973891
5. F2RL3: listed by ConnectomeDB2025; inferred from the human pair; PMID 28973891
6. NRP1: listed by ConnectomeDB2025; inferred from the human pair; PMID 31572401